Glycine biosynthesis in Shimia isoporae

Class: Amino-acid biosynthesis. Proteins placed by automatic annotation (unreviewed entries).

Sub-pathway: glycine from L-serine
Step 1 of 1: glycine hydroxymethyltransferase (EC 2.1.2.1). Genes: glyA (BXY66_2318, A0A4R1NQV2)
  (6R)-5,10-methylene-5,6,7,8-tetrahydrofolate + glycine + H2O = (6S)-5,6,7,8-tetrahydrofolate + L-serine [RHEA:15481]
